# Ribosome - Arthrobacter sunyaminii
KEGG pathway asun03010
Organism: Arthrobacter sunyaminii (Prokaryotes > Bacteria > Actinomycetota > Arthrobacter)
The steps and any description are KEGG's general ones. This genome's genes are matched to them by orthology.
Class: Genetic Information Processing > Translation

[Genes]
rpsA (KG104_09955): 30S ribosomal protein S1 [K02945]
rpsB (KG104_05835): 30S ribosomal protein S2 [K02967]
rpsC (KG104_14340): 30S ribosomal protein S3 [K02982]
rpsD (KG104_10685): 30S ribosomal protein S4 [K02986]
rpsE (KG104_14290): 30S ribosomal protein S5 [K02988]
rpsF (KG104_17735): 30S ribosomal protein S6 [K02990]
rpsG (KG104_14395): 30S ribosomal protein S7 [K02992]
rpsH (KG104_14305): 30S ribosomal protein S8 [K02994]
rpsI (KG104_14220): 30S ribosomal protein S9 [K02996]
rpsJ (KG104_14375): 30S ribosomal protein S10 [K02946]
rpsK (KG104_14245): 30S ribosomal protein S11 [K02948]
rpsL (KG104_14400): 30S ribosomal protein S12 [K02950]
rpsM (KG104_14250): 30S ribosomal protein S13 [K02952]
rpsN (KG104_16195): 30S ribosomal protein S14 [K02954]
rpsO (KG104_06090): 30S ribosomal protein S15 [K02956]
rpsP (KG104_11965): 30S ribosomal protein S16 [K02959]
rpsQ (KG104_14325): 30S ribosomal protein S17 [K02961]
rpsR (KG104_17725): 30S ribosomal protein S18 [K02963]
rpsS (KG104_14350): 30S ribosomal protein S19 [K02965]
rpsT (KG104_10415): 30S ribosomal protein S20 [K02968]
rplA (KG104_14485): 50S ribosomal protein L1 [K02863]
rplB (KG104_14355): 50S ribosomal protein L2 [K02886]
rplC (KG104_14370): 50S ribosomal protein L3 [K02906]
rplD (KG104_14365): 50S ribosomal protein L4 [K02926]
rplE (KG104_14310): 50S ribosomal protein L5 [K02931]
rplF (KG104_14300): 50S ribosomal protein L6 [K02933]
rplL (KG104_14470): 50S ribosomal protein L7/L12 [K02935]
rplI (KG104_17720): 50S ribosomal protein L9 [K02939]
rplJ (KG104_14475): 50S ribosomal protein L10 [K02864]
rplK (KG104_14490): 50S ribosomal protein L11 [K02867]
rplM (KG104_14225): 50S ribosomal protein L13 [K02871]
rplN (KG104_14320): 50S ribosomal protein L14 [K02874]
rplO (KG104_14280): 50S ribosomal protein L15 [K02876]
rplP (KG104_14335): 50S ribosomal protein L16 [K02878]
rplQ (KG104_14235): 50S ribosomal protein L17 [K02879]
rplR (KG104_14295): 50S ribosomal protein L18 [K02881]
rplS (KG104_11945): 50S ribosomal protein L19 [K02884]
rplT (KG104_06340): 50S ribosomal protein L20 [K02887]
rplU (KG104_11490): 50S ribosomal protein L21 [K02888]
rplV (KG104_14345): 50S ribosomal protein L22 [K02890]
rplW (KG104_14360): 50S ribosomal protein L23 [K02892]
rplX (KG104_14315): 50S ribosomal protein L24 [K02895]
KG104_05035: 50S ribosomal protein L25/general stress protein Ctc [K02897]
rpmA (KG104_11485): 50S ribosomal protein L27 [K02899]
rpmB (KG104_16205): 50S ribosomal protein L28 [K02902]
rpmC (KG104_14330): 50S ribosomal protein L29 [K02904]
rpmD (KG104_14285): 50S ribosomal protein L30 [K02907]
KG104_09615: type B 50S ribosomal protein L31 [K02909]
rpmF (KG104_12105): 50S ribosomal protein L32 [K02911]
rpmG (KG104_16200): 50S ribosomal protein L33 [K02913]
rpmH (KG104_17935): 50S ribosomal protein L34 [K02914]
rpmI (KG104_06335): 50S ribosomal protein L35 [K02916]
rpmJ (KG104_14255): 50S ribosomal protein L36 [K02919]
KG104_06500: 16S ribosomal RNA [K01977]
KG104_01140: 16S ribosomal RNA [K01977]
KG104_02210: 16S ribosomal RNA [K01977]
KG104_02230: 16S ribosomal RNA [K01977]
KG104_03020: 16S ribosomal RNA [K01977]
KG104_12345: 16S ribosomal RNA [K01977]
KG104_02235: 23S ribosomal RNA [K01980]
KG104_12340: 23S ribosomal RNA [K01980]
KG104_03025: 23S ribosomal RNA [K01980]
KG104_01145: 23S ribosomal RNA [K01980]
KG104_06505: 23S ribosomal RNA [K01980]
KG104_02215: 23S ribosomal RNA [K01980]
rrf (KG104_02220): 5S ribosomal RNA [K01985]
rrf (KG104_02240): 5S ribosomal RNA [K01985]
rrf (KG104_01150): 5S ribosomal RNA [K01985]
rrf (KG104_03030): 5S ribosomal RNA [K01985]
rrf (KG104_06510): 5S ribosomal RNA [K01985]
rrf (KG104_12335): 5S ribosomal RNA [K01985]
